EMBL GEMs Bifidobacterium lemurum DSM 28807: Pyruvate metabolism
Organism: Bifidobacterium lemurum DSM 28807
8 reactions and 12 genes.
The model file names no subsystems; reactions are grouped by the subsystem or pathway that their identifiers have in BiGG, VMH, KEGG or MetaCyc, so a group may be only a fragment of its pathway.

1. Acetate kinase, EC 2.7.2.15
   Acetate + ATP <-> Acetyl phosphate + ADP  (cytosol)
   Genes: WP_072724131.1 or WP_072726504.1

2. Phosphotransacetylase, EC 2.3.1.8
   Acetyl-CoA + Phosphate <-> Acetyl phosphate + CoA  (cytosol)
   Genes: WP_072724154.1

3. D-lactate dehydrogenase, EC 1.1.1.28
   D-Lactate + NAD+ <-> H+ + NADH + Pyruvate  (cytosol)
   Genes: WP_072724816.1

4. Pyruvate formate lyase, EC 2.3.1.54
   CoA + Pyruvate -> Acetyl-CoA + Formate  (cytosol)
   Genes: WP_072725350.1 or (WP_072725350.1 and WP_072727075.1)

5. Acetaldehyde dehydrogenase (acetylating), EC 1.2.1.10
   Acetaldehyde + CoA + NAD+ <-> Acetyl-CoA + H+ + NADH  (cytosol)
   Genes: WP_072724837.1 or WP_072726728.1

6. Oxaloacetate decarboxylase, EC 4.1.1.3
   H+ + Oxaloacetate -> CO2 + Pyruvate  (cytosol)
   Genes: WP_072724933.1 or WP_072725536.1

7. Alcohol dehydrogenase  reverse rxn  acetaldehyde   ethanol, EC 1.1.1.71
   Acetaldehyde + H+ + NADH -> Ethanol + NAD+  (cytosol)
   Genes: WP_072726560.1 or WP_072726728.1

8. Alcohol dehydrogenase (ethanol), EC 1.1.1.71
   Ethanol + NAD+ <-> Acetaldehyde + H+ + NADH  (cytosol)
   Genes: WP_072726560.1 or WP_072726728.1 or WP_072726950.1

Genes: WP_072724837.1, WP_072726728.1, WP_072724131.1, WP_072726504.1, WP_072726560.1, WP_072726950.1, WP_072724816.1, WP_072724933.1, WP_072725536.1, WP_072725350.1, WP_072727075.1, WP_072724154.1